Isopentenyl diphosphate biosynthesis via mevalonate pathway in Pichia inconspicua

Class: Isoprenoid biosynthesis. Proteins placed by automatic annotation (unreviewed entries).

Sub-pathway: isopentenyl diphosphate from (R)-mevalonate
Step 1 of 3: mevalonate kinase (EC 2.7.1.36). Genes: CANINC_003409 (A0A4T0WYW2)
  (R)-mevalonate + ATP = (R)-5-phosphomevalonate + ADP + H(+) [RHEA:17065]
Step 2 of 3: phosphomevalonate kinase (EC 2.7.4.2). Genes: CANINC_004633 (A0A4T0WVT7)
  (R)-5-phosphomevalonate + ATP = (R)-5-diphosphomevalonate + ADP [RHEA:16341]
Step 3 of 3: diphosphomevalonate decarboxylase (EC 4.1.1.33). Genes: CANINC_000631 (A0A4T0X5V4)
  (R)-5-diphosphomevalonate + ATP = isopentenyl diphosphate + ADP + CO2 + phosphate [RHEA:23732]
